EMBL GEMs Aliterella atlantica CENA595: Alternate Carbon Metabolism
Organism: Aliterella atlantica CENA595
61 reactions and 55 genes.
The model file names no subsystems; reactions are grouped by the subsystem or pathway that their identifiers have in BiGG, VMH, KEGG or MetaCyc, so a group may be only a fragment of its pathway.

- ATP + CoA + Propionate (n-C3:0) => ADP + Phosphate + Propanoyl-CoA in the cytosol. Acetate-CoA ligase (ADP-forming) (EC 6.2.1.13), no gene assigned.
- 2-Oxobutanoate + CoA + Ferredoxin (oxidized form 4:2) <=> CO2 + H+ + Propanoyl-CoA + Ferredoxin (reduced form 4:2) in the cytosol. Pyruvate synthase, no gene assigned.
- Butanal + H2O + Ferredoxin (oxidized form 4:2) <=> Butyrate (n-C4:0) + 3 H+ + Ferredoxin (reduced form 4:2) in the cytosol. Butyraldehyde:ferredoxin oxidoreductase, no gene assigned.
- 4-Methyl-2-oxopentanoate + CoA + Ferredoxin (oxidized form 4:2) <=> CO2 + H+ + Isovaleryl-CoA + Ferredoxin (reduced form 4:2) in the cytosol. 4-methyl-2-oxopentaoate dehydrogenase (ferredoxin), no gene assigned.
- Succinyl-CoA + 3-Methylbutanoic acid <=> Succinate + Isovaleryl-CoA in the cytosol. 3-oxoacid CoA-transferase (Succinyl-CoA: 3-methylbutanoate), no gene assigned.
- N-acetylmuramate 6-phosphate + H2O => N-Acetyl-D-glucosamine 6-phosphate + D-Lactate in the cytosol. N-acetylmuramate 6-phosphate hydrolase (EC 4.2.1.126), encoded by WP_045052848.1.
- N-Acetyl-D-glucosamine 6-phosphate + H2O => Acetate + D-Glucosamine 6-phosphate in the cytosol. N-acetylglucosamine-6-phosphate deacetylase (EC 3.5.1.25), encoded by WP_045054080.1.
- D-Glucosamine 6-phosphate + H2O => D-Fructose 6-phosphate + Ammonium in the cytosol. Glucosamine-6-phosphate deaminase (EC 3.5.99.6), encoded by WP_082065394.1.
- D-Fructose 6-phosphate + H2O => D-Fructose + Phosphate in the cytosol. D-fructose 6-phosphate phosphatase, encoded by WP_045054853.1.
- ATP + D-Fructose => ADP + D-Fructose 6-phosphate + H+ in the cytosol. Hexokinase (D-fructose:ATP) (EC 2.7.1.4), encoded by WP_045054175.1.
- D-Mannose 6-phosphate <=> D-Fructose 6-phosphate in the cytosol. Mannose-6-phosphate isomerase (EC 5.3.1.8), encoded by WP_045052989.1 or WP_045053705.1 or WP_045053752.1 or WP_045055934.1.
- N-Acetyl-D-mannosamine 6-phosphate <=> N-Acetyl-D-glucosamine 6-phosphate in the cytosol. N-acetylmannosamine 6-phosphate epimerase (EC 5.1.3.9), encoded by WP_045053488.1.
- D-Glyceraldehyde + H+ + NADH <=> Glycerol + NAD+ in the cytosol. Alcohol dehydrogenase (glycerol) (EC 1.1.1.72), encoded by WP_045054580.1.
- Glycerol + NAD+ => Dihydroxyacetone + H+ + NADH in the cytosol. Glycerol dehydrogenase (EC 1.1.1.6), encoded by WP_045054727.1.
- Allantoate + 2 H+ + 2 H2O => CO2 + 2 Ammonium + (-)-Ureidoglycolate in the cytosol. Allantoate amidohydrolase (EC 3.5.3.9), no gene assigned.
- N-Acetyl-D-mannosamine + ATP => N-Acetyl-D-mannosamine 6-phosphate + ADP + H+ in the cytosol. N-acetyl-D-mannosamine kinase (EC 2.7.1.60), no gene assigned.
- D Arabinose <=> D-Ribulose in the cytosol. L-fucose isomerase (EC 5.3.1.3), encoded by WP_072044899.1.
- L-Arginine + H2O => L-Citrulline + Ammonium in the cytosol. Arginine deiminase (EC 3.5.3.6), encoded by WP_045057247.1.
- H2O + Cyclic diguanosine monophosphate => H+ + 5-Phosphoguanylyl(3->5)guanosine in the cytosol. 3,5-cyclic-nucleotide phosphodiesterase, encoded by WP_045053441.1 or WP_045053652.1 or WP_045053685.1 or WP_045054681.1 or WP_052672432.1 or WP_072044875.1 or WP_082065480.1.
- Cytidine + H2O => Cytosine + D-Ribose in the cytosol. Cytidine hydrolase (EC 3.2.2.8), encoded by WP_045056035.1.
- ATP + D-Ribose => ADP + H+ + Alpha-D-Ribose 5-phosphate in the cytosol. Ribokinase (EC 2.7.1.15), encoded by WP_045053865.1 or WP_045054620.1.
- Alpha-D-Ribose 1-phosphate <=> Alpha-D-Ribose 5-phosphate in the cytosol. Phosphopentomutase (EC 5.4.2, 5.4.2.2, 5.4.2.7), encoded by WP_045054617.1 or WP_045055196.1.
- H2O + Alpha-D-Ribose 5-phosphate => Phosphate + D-Ribose in the cytosol. Ribose 5-phosphate phosphatase, encoded by WP_045054853.1.
- ATP + D-Fructose 1-phosphate => ADP + D-Fructose 1,6-bisphosphate + H+ in the cytosol. Fructose-1-phosphate kinase (EC 2.7.1.56), no gene assigned.
- Glycerol 3-phosphate + H2O => Glycerol + Phosphate in the cytosol. Glycerol-3-phosphatase (EC 3.1.3.21), encoded by WP_045054853.1.
- Alpha-D-Galactose 1-phosphate + H2O => D-Galactose + Phosphate in the periplasm. D-galactose 1-phosphatase (EC 3.1.3.94), encoded by WP_045053034.1.
- H2O + Melibiose => D-Galactose + D-Glucose in the cytosol. A-galactosidase (melibiose) (EC 3.2.1.22), encoded by WP_045054717.1.
- ATP + D-Galactose <=> ADP + Alpha-D-Galactose 1-phosphate + H+ in the cytosol. Galactokinase (EC 2.7.1.6), encoded by WP_045055567.1.
- Galactitol 1-phosphate + NAD+ <=> H+ + NADH + D-Tagatose 6-phosphate in the cytosol. Galactitol-1-phosphate dehydrogenase (EC 1.1.1.251, 1.1.1.), no gene assigned.
- ATP + D-Tagatose 6-phosphate => ADP + H+ + D-Tagatose 1,6-biphosphate in the cytosol. Phosphofructokinase (EC 2.7.1.56), encoded by WP_045055873.1.
- D-Tagatose 1,6-biphosphate <=> Dihydroxyacetone phosphate + Glyceraldehyde 3-phosphate in the cytosol. Tagatose-bisphosphate aldolase (EC 4.1.2.40), no gene assigned.
- ATP + D-Gluconate => 6-Phospho-D-gluconate + ADP + H+ in the cytosol. Gluconokinase (EC 2.7.1.12), encoded by WP_045055410.1.
- D-Glucuronate <=> D-Fructuronate in the cytosol. Glucuronate isomerase (D-glucuronate) (EC 5.3.1.12), no gene assigned.
- D-Mannonate + NAD+ <=> D-Fructuronate + H+ + NADH in the cytosol. Mannonate oxidoreductase (EC 1.1.1.57), encoded by WP_045053636.1.
- Hydroxypyruvate <=> 2-Hydroxy-3-oxopropanoate in the cytosol. Hydroxypyruvate isomerase (EC 5.3.1.22), no gene assigned.
- H+ + Hydroxypyruvate + NADH => (R)-Glycerate + NAD+ in the cytosol. Hydroxypyruvate reductase (NADH) (EC 1.1.1.81), encoded by WP_045053912.1 or WP_045054299.1.
- H2O + Lactose => D-Galactose + D-Glucose in the cytosol. B-galactosidase (EC 3.2.1.23), encoded by WP_082065404.1.
- H2O + L-Lactaldehyde + NAD+ => 2 H+ + L-Lactate + NADH in the cytosol. Lactaldehyde dehydrogenase (EC 1.2.1.22), encoded by WP_045054580.1.
- H+ + L-Lactaldehyde + NADH <=> (S)-Propane-1,2-diol + NAD+ in the cytosol. Lacaldehyde reductase (S-propane-1,2-diol forming) (EC 1.1.1.77), encoded by WP_045052638.1.
- H2O + Maltoheptaose => D-Glucose + Maltohexaose in the cytosol. Maltodextrin glucosidase (maltoheptaose) (EC 3.2.1.20), encoded by WP_045054717.1.
- H2O + Maltohexaose => D-Glucose + Maltopentaose in the cytosol. Maltodextrin glucosidase (maltohexaose) (EC 3.2.1.20), encoded by WP_045054717.1.
- H2O + Maltopentaose => D-Glucose + Maltotetraose in the cytosol. Maltodextrin glucosidase (maltopentaose) (EC 3.2.1.74), encoded by WP_045054717.1.
- H2O + Maltotetraose => D-Glucose + Maltotriose in the cytosol. Maltodextrin glucosidase (maltotetraose), encoded by WP_045054717.1.
- H2O + Maltotriose => D-Glucose + Maltose in the cytosol. Maltodextrin glucosidase (maltotriose) (EC 3.2.1.20), encoded by WP_045054717.1.
- Trehalose <=> Maltose in the cytosol. Maltose trehalose isomerase (EC 5.4.99.16), no gene assigned.
- D-Mannonate => 2-Dehydro-3-deoxy-D-gluconate + H2O in the cytosol. D-mannonate hydrolyase (EC 4.2.1.8), no gene assigned.
- ATP + CoA + Phenylacetic acid => AMP + Phenylacetyl-CoA + Diphosphate in the cytosol. Phenylacetate-CoA ligase (EC 6.2.1.30), encoded by WP_045052719.1 or WP_045055960.1.
- 2-Phosphoglycolate + H2O => Glycolate + Phosphate in the cytosol. Phosphoglycolate phosphatase (EC 3.1.3.18), encoded by WP_045052678.1 or WP_045053468.1 or WP_045055322.1.
- Glycolate + Ubiquinone-8 => Glyoxylate + Ubiquinol-8 in the cytosol. Glycolate oxidase, encoded by WP_045057141.1.
- Glycolate + Menaquinone 8 => Glyoxylate + Menaquinol 8 in the cytosol. Glycolate oxidase, encoded by WP_045057141.1.
- 2-Demethylmenaquinone 8 + Glycolate => 2-Demethylmenaquinol 8 + Glyoxylate in the cytosol. Glycolate oxidase, encoded by WP_045057141.1.
- D-Glucose 1-phosphate <=> D-Glucose 6-phosphate in the cytosol. Phosphoglucomutase (EC 5.4.2.5), encoded by WP_045052979.1 or WP_045054617.1 or WP_045055196.1 or WP_045056873.1.
- D-Mannose 1-phosphate <=> D-Mannose 6-phosphate in the cytosol. Phosphomannomutase (EC 5.4.2.8), encoded by WP_045054617.1 or WP_045055148.1 or WP_045056082.1.
- 2-Deoxy-D-ribose 1-phosphate <=> 2-Deoxy-D-ribose 5-phosphate in the cytosol. Phosphopentomutase 2 (deoxyribose) (EC 5.4.2.7), no gene assigned.
- 2-Deoxy-D-ribose 5-phosphate => Acetaldehyde + Glyceraldehyde 3-phosphate in the cytosol. Deoxyribose-phosphate aldolase (EC 4.1.2.4), encoded by WP_045054239.1.
- Acetaldehyde + H2O + NAD+ => Acetate + 2 H+ + NADH in the cytosol. Aldehyde dehydrogenase (acetaldehyde, NAD) (EC 1.2.1.5), encoded by WP_045052638.1 or WP_045056727.1.
- H2O + Sucrose => D-Fructose + D-Glucose in the cytosol. Sucrose hydrolyzing enzyme (EC 3.2.1.48), no gene assigned.
- UDPglucose <=> UDPgalactose in the cytosol. UDPglucose 4-epimerase (EC 5.1.3.2), encoded by WP_045053256.1 or WP_045054481.1 or WP_045054633.1 or WP_045055649.1 or WP_045057330.1.
- H2O + Uridine => D-Ribose + Uracil in the cytosol. Uridine hydrolase (EC 3.2.2.3), encoded by WP_045056035.1.
- D-Xylose <=> D-Xylulose in the cytosol. Xylose isomerase (EC 5.3.1.5), no gene assigned.
- ATP + D-Xylulose => ADP + H+ + D-Xylulose 5-phosphate in the cytosol. Xylulokinase (EC 2.7.1.17), encoded by WP_045053647.1 or WP_045055090.1.